Glutamine biosynthesis in Listeria innocua Clip11262

Genome GCF_000195795.1 (Bacilli); 6 of 6 orthologous groups present.

- GdhA, Glutamate dehydrogenase (COG0334; EC 1.4.1.2;EC 1.4.1.4): LIN_RS02940 (WP_003770703.1, 458 aa)
- GlnA, Glutamine synthetase (COG0174; EC 6.3.1.2): LIN_RS06830 (WP_003762004.1, 444 aa)
- GltB1, Glutamate synthase domain 1 (COG0067; EC 1.4.1.13): LIN_RS09510 (WP_010990986.1, 1530 aa)
- GltB2, Glutamate synthase domain 2 (COG0069; EC 1.4.1.13): LIN_RS09510 (WP_010990986.1, 1530 aa)
- GltB3, Glutamate synthase domain 3 (COG0070; EC 1.4.1.13): LIN_RS09510 (WP_010990986.1, 1530 aa)
- GltD, NADPH-dependent glutamate synthase small chain (COG0493; EC 1.4.1.13): LIN_RS09505 (WP_010990985.1, 489 aa)
